Bglap3
Organism: Mus musculus (translated from human by orthology)
Identifier: P54615
Protein name: Osteocalcin-related protein

Regulation collected from pathway and interaction resources:
1. Ggcx (Vitamin K-dependent gamma-carboxylase) activates Bglap3 [HPRD, SIGNOR; PMID 10393081, 31226734]
2. Ctsb (Cathepsin B) inhibits Bglap3 [HPRD, HPRD-phos, SIGNOR; PMID 9076588]
3. Ctsd (Cathepsin D) inhibits Bglap3 [HPRD, HPRD-phos, SIGNOR; PMID 9076588]
4. Ctsh (Pro-cathepsin H) inhibits Bglap3 [HPRD, HPRD-phos, SIGNOR; PMID 9076588]
5. Ctss (Cathepsin S) inhibits Bglap3 [HPRD, HPRD-phos, SIGNOR; PMID 9076588]
6. Signalling regulators without a cited paper, each activates Bglap3: Atf4, Fgf2, Fgfr1, Fgfr2, Fgfr3, Fgfr4, Fosl2, Hes1, Rb1, Runx2, Tbp [Wang]
7. Signalling regulators without a cited paper, each inhibits Bglap3: Nr3c1 [Wang]
8. Runx2 (Runt-related transcription factor 2) induces transcription of Bglap3 [ExTRI, NTNU.Curated, SIGNOR, TFactS, DoRothEA confidence D; PMID 10088730, 10440929, 10660618, 10759426, 11331591, 11668178, 11681994, 11882458, 11893738, 12110689, 12151083, 12270142, 12403780, 12529404, 12551949, 12697832, 12704187, 12933820, 12952188, 15131132, 15225783, 15292260, 15456860, 15456894, 15713650, 16000305, 16267835, 16613847, 16720721, 16772287, 17117476, 17352650, 17439944, 17707335, 18171674, 18287524, 18321663, 18821584, 19051235, 19324883, 19339281, 19419310, 19594294, 20116374, 20578243, 21147283, 21308732, 21471200, 22493443, 23326237, 24389415, 9182762, 9804819, 9812998]
9. Vdr (Vitamin D3 receptor) induces transcription of Bglap3 [ExTRI, GEREDB, NTNU.Curated, TFactS, TRRUST, DoRothEA confidence A; PMID 10677586, 11278818, 11891855, 12697832, 1353882, 15225783, 15299011, 15456860, 1664043, 17218095, 17786964, 20227497, 2175914, 21964930, 22405968, 7705332, 7981122, 8014199, 8076631, 8119880, 8382695, 8920918, 8990171, 9257196]
10. Atf4 (Cyclic AMP-dependent transcription factor ATF-4) induces transcription of Bglap3 [ExTRI, NTNU.Curated, TRRUST, DoRothEA confidence D; PMID 15377660, 15911876, 16000305, 18171674, 18187540, 18460422, 19016261, 19232401, 19726676, 21866569, 23463631, 24375853]
11. Msx2 (Homeobox protein MSX-2) represses transcription of Bglap3 [ExTRI, NTNU.Curated, TRRUST, DoRothEA confidence D; PMID 10569470, 12145306, 15131132, 15456894, 7877617, 9256341, 9265625, 9368026, 9819228]
12. Sp7 (Transcription factor Sp7) induces transcription of Bglap3 [ExTRI, GEREDB, NTNU.Curated, SIGNOR; PMID 11792318, 17206379, 18703512, 21597276, 21820092, 22110141, 22396760, 22807088, 24025680]
13. Cebpb (CCAAT/enhancer-binding protein beta) induces transcription of Bglap3 [ExTRI, NTNU.Curated; PMID 11668178, 15713650, 16720721, 16772287, 18843047]
14. Dlx5 (Homeobox protein DLX-5) induces transcription of Bglap3 [ExTRI, NTNU.Curated; PMID 10788516, 15456894, 23379639, 9328350, 9819228]
15. Fos (Protein c-Fos) represses transcription of Bglap3 [ExTRI, GEREDB, NTNU.Curated; PMID 10804019, 1749528, 2124710, 8828501, 9610372]
16. Nr3c1 (Glucocorticoid receptor) represses transcription of Bglap3 [DoRothEA-A, ExTRI, HTRI, HTRIdb, NTNU.Curated, TRRUST, DoRothEA confidence A; PMID 2038339, 8213259, 8218210, 9303434, 9388207]
17. Tp53 (Cellular tumor antigen p53) induces transcription of Bglap3 [ExTRI, GEREDB, TRRUST, DoRothEA confidence D; PMID 10953326, 21964930, 22405968, 8280378, 9436028]
18. Jun (Transcription factor Jun) induces transcription of Bglap3 [ExTRI, NTNU.Curated; PMID 15831452, 17308994, 2124710, 9257196]
19. Lef1 (Lymphoid enhancer-binding factor 1) represses transcription of Bglap3 [ExTRI, GEREDB, NTNU.Curated, Pavlidis2021; PMID 12551949, 16267835, 19650108, 21270130]
20. Hnf4a (Hepatocyte nuclear factor 4-alpha) induces transcription of Bglap3 [ExTRI, NTNU.Curated; PMID 19463978, 24291646, 8055923]
21. Nr0b2 (Nuclear receptor subfamily 0 group B member 2) represses transcription of Bglap3 [ExTRI, NTNU.Curated; PMID 19594294, 21147283, 24389415]
22. Cebpd (CCAAT/enhancer-binding protein delta) induces transcription of Bglap3 [ExTRI, GEREDB, NTNU.Curated; PMID 11668178, 16720721]
23. Esrra (Steroid hormone receptor ERR1) induces transcription of Bglap3 [ExTRI, NTNU.Curated; PMID 20417614, 23788330]
24. Hdac3 (Histone deacetylase 3) represses transcription of Bglap3 [NTNU.Curated; PMID 15292260, 18321663]
25. Id1 (DNA-binding protein inhibitor ID-1) represses transcription of Bglap3 [ExTRI, NTNU.Curated; PMID 18287524, 8045940]
26. Nr4a2 (Nuclear receptor subfamily 4 group A member 2) induces transcription of Bglap3 [ExTRI, NTNU.Curated, TFactS; PMID 16741951, 16765661]
27. Rxra (Retinoic acid receptor RXR-alpha) induces transcription of Bglap3 [ExTRI, NTNU.Curated; PMID 10677586, 7705332]
28. Smad3 (SMAD family member 3) induces transcription of Bglap3 [DoRothEA-A, ExTRI, HTRI, HTRIdb, NTNU.Curated, TFactS, TRRUST, DoRothEA confidence A; PMID 11278818, 11331591]
29. Srebf1 (Sterol regulatory element-binding protein 1) induces transcription of Bglap3 [ExTRI, NTNU.Curated; PMID 9121491, 9138075]
30. Usf1 (Upstream stimulatory factor 1) induces transcription of Bglap3 [ExTRI, NTNU.Curated; PMID 7744068, 8055923]
31. Yy1 (Transcriptional repressor protein YY1) represses transcription of Bglap3 [ExTRI, GEREDB, NTNU.Curated; PMID 10804019, 8990171]
32. Atf6 (Cyclic AMP-dependent transcription factor ATF-6 alpha) induces transcription of Bglap3 [ExTRI, TRRUST, DoRothEA confidence D; PMID 22102412]
33. Ctnnb1 (Catenin beta-1) represses transcription of Bglap3 [NTNU.Curated; PMID 12551949]
34. Dlx3 (Homeobox protein DLX-3) induces transcription of Bglap3 [ExTRI, NTNU.Curated; PMID 15456894]
35. Esrrg (Estrogen-related receptor gamma) represses transcription of Bglap3 [ExTRI, GEREDB, NTNU.Curated; PMID 19324883]
36. Ets2 (Protein C-ets-2) induces transcription of Bglap3 [SIGNOR; PMID 11175361]
37. Fosb (Protein FosB) induces transcription of Bglap3 [ExTRI, NTNU.Curated; PMID 8612540]
38. Fosl2 (Fos-related antigen 2) induces transcription of Bglap3 [NTNU.Curated; PMID 8612540]
39. Foxo1 (Forkhead box protein O1) represses transcription of Bglap3 [ExTRI, NTNU.Curated; PMID 21471200]
40. Gli2 (Transcription activator GLI2) induces transcription of Bglap3 [ExTRI, GEREDB, NTNU.Curated; PMID 17442891]
41. Gtf2f1 (General transcription factor IIF subunit 1) induces transcription of Bglap3 [TRRUST; PMID 9265625]
42. Id2 (DNA-binding protein inhibitor ID-2) represses transcription of Bglap3 [ExTRI, GEREDB, NTNU.Curated; PMID 18287524]
43. Id3 (DNA-binding protein inhibitor ID-3) represses transcription of Bglap3 [ExTRI, NTNU.Curated; PMID 18287524]
44. Junb (Transcription factor JunB) induces transcription of Bglap3 [ExTRI, NTNU.Curated; PMID 17308994]
45. Jund (Transcription factor JunD) induces transcription of Bglap3 [ExTRI, HOCOMOCO, KEGG, NTNU.Curated, DoRothEA confidence C; PMID 17308994]
46. Mef2c induces transcription of Bglap3 [Pavlidis2021; PMID 21652706]
47. Msx1 (Homeobox protein MSX-1) induces transcription of Bglap3 [ExTRI, NTNU.Curated; PMID 7809141]
48. Nfe2l2 (Nuclear factor erythroid 2-related factor 2) represses transcription of Bglap3 [ExTRI, NTNU.Curated; PMID 16613847]
49. Notch1 (Neurogenic locus notch homolog protein 1) represses transcription of Bglap3 [Pavlidis2021; PMID 16869730]
50. Nr2f2 (COUP transcription factor 2) represses transcription of Bglap3 [ExTRI, NTNU.Curated, TFe, DoRothEA confidence A; PMID 22493443]
51. Pax5 (Paired box protein Pax-5) induces transcription of Bglap3 [ExTRI, NTNU.Curated; PMID 22807088]
52. Pbx1 (Pre-B-cell leukemia transcription factor 1) represses transcription of Bglap3 [ExTRI, Pavlidis2021; PMID 21597276]
53. Rarg (Retinoic acid receptor gamma) induces transcription of Bglap3 [GEREDB, TRRUST, DoRothEA confidence D; PMID 9113387]
54. Smad4 (SMAD family member 4) induces transcription of Bglap3 [DoRothEA-A, HTRI, HTRIdb, TFactS, TRRUST, DoRothEA confidence A; PMID 11278818]
55. Tfap4 induces transcription of Bglap3 [NTNU.Curated; PMID 23752226]
56. Trps1 induces transcription of Bglap3 [ExTRI, NTNU.Curated; PMID 19759027]
57. Twist1 (Twist-related protein 1) induces transcription of Bglap3 [ExTRI, NTNU.Curated; PMID 11342579]
58. Zeb1 (Zinc finger E-box-binding homeobox 1) represses transcription of Bglap3 [ExTRI, GEREDB, NTNU.Curated; PMID 12193549]